Thyroid hormone biosynthesis in Seriola dumerili

Class: Hormone biosynthesis. Proteins placed by automatic annotation (unreviewed entries).

Member: NAD(P)H oxidase (H2O2-forming) (EC 1.6.3.1). Genes: ENSSDUG00000021231.1 (A0A3B4VFL3)
  NADPH + O2 + H(+) = H2O2 + NADP(+) [RHEA:11260]
  NADH + O2 + H(+) = H2O2 + NAD(+) [RHEA:11264]
